L-proline biosynthesis in Nocardia veterana

Class: Amino-acid biosynthesis. Proteins placed by automatic annotation (unreviewed entries).

Sub-pathway: L-glutamate 5-semialdehyde from L-glutamate
Step 1 of 2: glutamate 5-kinase (EC 2.7.2.11). Genes: proB (HGA07_27725, A0A7X6RKN8)
  L-glutamate + ATP = L-glutamyl 5-phosphate + ADP [RHEA:14877]
Step 2 of 2: glutamate-5-semialdehyde dehydrogenase (EC 1.2.1.41). Genes: proA (HGA07_02865, A0A7X6LTZ4)
  L-glutamate 5-semialdehyde + phosphate + NADP(+) = L-glutamyl 5-phosphate + NADPH + H(+) [RHEA:19541]

Sub-pathway: L-proline from L-glutamate 5-semialdehyde
Step 1 of 1: pyrroline-5-carboxylate reductase (EC 1.5.1.2). Genes: proC (HGA07_25645, A0A7X6RK88)
  L-proline + NADP(+) = (S)-1-pyrroline-5-carboxylate + NADPH + 2 H(+) [RHEA:14109]
  L-proline + NAD(+) = (S)-1-pyrroline-5-carboxylate + NADH + 2 H(+) [RHEA:14105]
